Organism: Candidatus Mcinerneyibacterium aminivorans. Proteins placed by automatic annotation (unreviewed entries).

Sub-pathway: AMP from IMP
Step 1 of 2: adenylosuccinate synthase (EC 6.3.4.4). Genes: purA (FXF47_01380, A0A5D0ML98)
  IMP + L-aspartate + GTP = N(6)-(1,2-dicarboxyethyl)-AMP + GDP + phosphate + 2 H(+) [RHEA:15753]

Pathway: AMP biosynthesis via de novo pathway (purine metabolism) in Candidatus Mcinerneyibacterium aminivorans.
